Organism: Haemophilus influenzae 477, genome GCF_000931575.1 (Gammaproteobacteria); 3 of 5 orthologous groups of one pathway present.

- DeoD, Purine-nucleoside phosphorylase (COG0813; EC 2.4.2.1): NTHI477_RS08075 (WP_005649472.1, 238 aa)
  (1) a purine D-ribonucleoside + phosphate = a purine nucleobase + alpha-D-ribose 1-phosphate. (2) a purine 2'-deoxy-D-ribonucleoside + phosphate = a purine nucleobase + 2-deoxy-alpha-D-ribose 1-phosphate
- Apt, Adenine/guanine phosphoribosyltransferases (COG0503; EC 2.4.2.7): NTHI477_RS02050 (WP_005650156.1, 180 aa), NTHI477_RS08795 (WP_005632242.1, 155 aa)
  AMP + diphosphate = 5-phospho-alpha-D-ribose 1-diphosphate + adenine
- HptA, Hypoxanthine-guanine phosphoribosyltransferase (COG0634; EC 2.4.2.8): NTHI477_RS02870 (WP_044330532.1, 179 aa)
  IMP + diphosphate = hypoxanthine + 5-phospho-alpha-D-ribose 1-diphosphate
Not found in this genome: XapA (COG0005), Hpt1 (COG2236)

Pathway or system: Purine salvage.
